Organism: Chondrus crispus
Source: MapMan bin assignment (Mercator4 X4, Ensembl Plants 39)

Genes assigned to this bin (2):
- CHC_T00009390001 (transketolase)
- CHC_T00005040001 (hypothetical protein)

MapMan bin: Carbohydrate metabolism > oxidative pentose phosphate pathway > non-oxidative phase > transketolase
Identifier: 3.10.2.3
Parent bin: Carbohydrate metabolism > oxidative pentose phosphate pathway > non-oxidative phase
